A KEGG organism pathway
Organism: Acetobacter ghanensis (Prokaryotes > Bacteria > Alphaproteobacteria > Acetobacter)
The steps and any description are KEGG's general ones. This genome's genes are matched to them by orthology.
Only part of this genome's gene assignments is listed here.

Reactions:
* L-Glutamate => gamma-L-Glutamyl-L-cysteine. ATP + L-Glutamate + L-Cysteine <=> ADP + Orthophosphate + gamma-L-Glutamyl-L-cysteine (R00894, EC 6.3.2.2). Catalysed by glutamate---cysteine ligase: gsh1 (AGA_2131).
* NADPH + Glutathione disulfide => NADP+ + Glutathione. 2 Glutathione + NADP+ <=> Glutathione disulfide + NADPH + H+ (R00115, EC 1.8.1.7). Catalysed by glutathione reductase (NADPH): gor (AGA_617).
* Cys-Gly => Glycine + L-Cysteine. Cys-Gly + H2O <=> L-Cysteine + Glycine (R00899, EC 3.4.11.1). Catalysed by leucyl aminopeptidase: pepA (AGA_1219).
* R-S-Cysteinylglycine => S-Substituted L-cysteine + Glycine. R-S-Cysteinylglycine + H2O <=> S-Substituted L-cysteine + Glycine (R04951, EC 3.4.11.1). Catalysed by leucyl aminopeptidase: pepA.
* NADP+ => NADPH. 6-Phospho-D-gluconate + NADP+ <=> D-Ribulose 5-phosphate + CO2 + NADPH + H+ (R01528, EC 1.1.1.44). Catalysed by 6-phosphogluconate dehydrogenase: gnd (AGA_949).

This pathway is Glutathione metabolism - Acetobacter ghanensis.
KEGG pathway aghn00480
Class: Metabolism > Metabolism of other amino acids
